RNA processing > organelle machinery > RNA modification > tRNA modification > GTPase (TrmE)
Petunia axillaris, MapMan bin assignment (PLAZA 5.0)

Identifier: 16.11.3.1.2
Parent bin: RNA processing > organelle machinery > RNA modification > tRNA modification

Genes assigned to this bin (1):
- Peaxi162Scf00310g00019
